EMBL GEMs Enterococcus rivorum LMG 25899: Vitamins and Cofactor Biosynthesis
Organism: Enterococcus rivorum LMG 25899
4 reactions and 3 genes.
The model file names no subsystems; reactions are grouped by the subsystem or pathway that their identifiers have in BiGG, VMH, KEGG or MetaCyc, so a group may be only a fragment of its pathway.

1. Hydroxymethylpyrimidine kinase (CTP) (HMPK2)
   4-Amino-5-hydroxymethyl-2-methylpyrimidine + CTP → 4-Amino-2-methyl-5-phosphomethylpyrimidine + CDP + H+  (cytosol)
   Genes: WP_069698459.1

2. Hydroxymethylpyrimidine kinase (UTP) (HMPK3)
   4-Amino-5-hydroxymethyl-2-methylpyrimidine + UTP → 4-Amino-2-methyl-5-phosphomethylpyrimidine + H+ + UDP  (cytosol)
   Genes: WP_069698459.1

3. Hydroxymethylpyrimidine kinase (GTP) (HMPK4)
   4-Amino-5-hydroxymethyl-2-methylpyrimidine + GTP → 4-Amino-2-methyl-5-phosphomethylpyrimidine + GDP + H+  (cytosol)
   Genes: WP_069698459.1

4. Phosphopantothenate-cysteine ligase (PPNCL), EC 6.3.2.5
   D-4'-Phosphopantothenate + CTP + L-Cysteine → N-((R)-4-Phosphopantothenoyl)-L-cysteine + CDP + H+ + Phosphate  (cytosol)
   Genes: WP_069699466.1 or WP_069699467.1

Genes: WP_069698459.1, WP_069699466.1, WP_069699467.1